Sucrose metabolism in Peribacillus simplex

Class: Glycan biosynthesis. Proteins placed by automatic annotation (unreviewed entries).

Other members. Genes: AS888_21965 (A0A109MWK1), AS888_16870 (A0A109N0J9), AS888_12350 (A0A109N2J2)
